Porphyrin metabolism - Luteibacter anthropi
KEGG pathway lanh00860
Organism: Luteibacter anthropi (Prokaryotes > Bacteria > other Gammaproteobacteria > Luteibacter)
Derived from the reference map by orthology, which does not show that the pathway is active here.
Class: Metabolism > Metabolism of cofactors and vitamins

Heme biosynthesis, plants and bacteria, glutamate => heme (module M00121, complete in this genome)
1) L-Glutamate => L-Glutamyl-tRNA(Glu). tRNA(Glu) + L-Glutamate + ATP <=> L-Glutamyl-tRNA(Glu) + Diphosphate + AMP (R05578, EC 6.1.1.17). Catalysed by glutamyl-tRNA synthetase: gltX (KR767_20335).
2) L-Glutamyl-tRNA(Glu) => (S)-4-Amino-5-oxopentanoate. L-Glutamyl-tRNA(Glu) + NADPH + H+ <=> (S)-4-Amino-5-oxopentanoate + tRNA(Glu) + NADP+ (R04109, EC 1.2.1.70). Catalysed by glutamyl-tRNA reductase: hemA (KR767_02315).
3) (S)-4-Amino-5-oxopentanoate => 5-Aminolevulinate. 5-Aminolevulinate <=> (S)-4-Amino-5-oxopentanoate (R02272, EC 5.4.3.8). Catalysed by glutamate-1-semialdehyde 2,1-aminomutase: hemL (KR767_03990).
4) 5-Aminolevulinate => Porphobilinogen. 2 5-Aminolevulinate <=> Porphobilinogen + 2 H2O (R00036, EC 4.2.1.24). Catalysed by porphobilinogen synthase: hemB (KR767_08810).
5) Porphobilinogen => Hydroxymethylbilane. 4 Porphobilinogen + H2O <=> Hydroxymethylbilane + 4 Ammonia (R00084, EC 2.5.1.61). Catalysed by hydroxymethylbilane synthase: hemC (KR767_07190).
6) Hydroxymethylbilane => Uroporphyrinogen III. Hydroxymethylbilane <=> Uroporphyrinogen III + H2O (R03165, EC 4.2.1.75). Catalysed by uroporphyrinogen-III synthase: KR767_09625.
7) Uroporphyrinogen III => Coproporphyrinogen III. Uroporphyrinogen III <=> Coproporphyrinogen III + 4 CO2 (R03197, EC 4.1.1.37). Catalysed by uroporphyrinogen decarboxylase: hemE (KR767_01680).
8) Coproporphyrinogen III => Protoporphyrinogen IX. Coproporphyrinogen III + Oxygen <=> Protoporphyrinogen IX + 2 CO2 + 2 H2O (R03220, EC 1.3.3.3). Catalysed by coproporphyrinogen III oxidase: hemF (KR767_08245).
9) Protoporphyrinogen IX => Protoporphyrin. Protoporphyrinogen IX + 3 Acceptor <=> Protoporphyrin + 3 Reduced acceptor (R12605, EC 1.3.99.-). Catalysed by protoporphyrinogen IX oxidase: KR767_01320.
10) Protoporphyrin => Heme. Protoporphyrin + Fe2+ <=> Heme + 2 H+ (R00310, EC 4.98.1.1). Catalysed by protoporphyrin/coproporphyrin ferrochelatase: hemH (KR767_04870).

Further reactions
Cob(II)yrinate a,c diamide => Adenosyl cobyrinate a,c diamide. 2 ATP + 2 Cob(II)yrinate a,c diamide + [Reduced NADPH---hemoprotein reductase] <=> 2 Triphosphate + 2 Adenosyl cobyrinate a,c diamide + [Oxidized NADPH---hemoprotein reductase] (R12184, EC 2.5.1.17). Catalysed by cob(I)alamin adenosyltransferase: KR767_10615.
Coproporphyrin III => Fe-coproporphyrin III. Fe-coproporphyrin III + 2 H+ <=> Coproporphyrin III + Fe2+ (R11329, EC 4.99.1.9). Catalysed by protoporphyrin/coproporphyrin ferrochelatase: hemH.
Cob(I)yrinate a,c diamide => Adenosyl cobyrinate a,c diamide. Cob(I)yrinate a,c diamide + ATP <=> Adenosyl cobyrinate a,c diamide + Triphosphate (R05220, EC 2.5.1.17). Catalysed by cob(I)alamin adenosyltransferase: KR767_10615.
Uroporphyrinogen I => Coproporphyrinogen I. Uroporphyrinogen I <=> Coproporphyrinogen I + 4 CO2 (R04972, EC 4.1.1.37). Catalysed by uroporphyrinogen decarboxylase: hemE.
Fe2+ => Fe3+. Oxygen + 4 Fe2+ + 4 H+ <=> 4 Fe3+ + 2 H2O (R00078, EC 1.16.3.1). Catalysed by bacterioferritin: KR767_04315, bfr (KR767_08100).
Heme => Heme O. Heme + H2O + trans,trans-Farnesyl diphosphate <=> Heme O + Diphosphate (R07411, EC 2.5.1.141). Catalysed by heme o synthase: cyoE (KR767_04885).
Heme => Biliverdin-IX-delta + Fe2+. Heme + 3 Reduced acceptor + 3 Oxygen <=> Biliverdin-IX-delta + CO + Fe2+ + 3 Acceptor + 3 H2O (R11816, EC 1.14.99.58). Catalysed by heme oxygenase (biliverdin-IX-beta and delta-forming): KR767_13820.
Heme => Biliverdin-IX-beta + Fe2+. Heme + 3 Reduced acceptor + 3 Oxygen <=> Biliverdin-IX-beta + CO + Fe2+ + 3 Acceptor + 3 H2O (R11817, EC 1.14.99.58). Catalysed by heme oxygenase (biliverdin-IX-beta and delta-forming): KR767_13820.
Cob(I)alamin => Cobamide coenzyme. ATP + Cob(I)alamin <=> Triphosphate + Cobamide coenzyme (R01492, EC 2.5.1.17). Catalysed by cob(I)alamin adenosyltransferase: KR767_10615.
Cobinamide => Adenosyl cobinamide. ATP + Cobinamide <=> Triphosphate + Adenosyl cobinamide (R07268, EC 2.5.1.17). Catalysed by cob(I)alamin adenosyltransferase: KR767_10615.

Modules complete in this genome
Heme biosynthesis, plants and bacteria, glutamate => heme (M00121)
